Purine synthesis in Roseburia inulinivorans ERR1203941
Subsystem of AGORA2 Roseburia inulinivorans ERR1203941, a genome-scale metabolic model of Roseburia inulinivorans ERR1203941, version 2.01. It holds 11 reactions and 9 genes.

1. adenylsuccinate lyase (ADSL1r), EC 4.3.2.2
   N6-(1,2-Dicarboxyethyl)-AMP <=> AMP + Fumarate  (cytosol)
   Genes: ERR1203941.contigs.RAST.CDS.595

2. adenylosuccinate lyase (ADSL2r), EC 4.3.2.2
   (S)-2-[5-Amino-1-(5-phospho-D-ribosyl)imidazole-4-carboxamido]succinate <=> 5-Amino-1-(5-Phospho-D-ribosyl)imidazole-4-carboxamide + Fumarate  (cytosol)
   Genes: ERR1203941.contigs.RAST.CDS.595

3. Phosphoribosylaminoimidazolecarboxamide Formyltransferase (AICART), EC 2.1.2.3
   10-Formyltetrahydrofolate + 5-Amino-1-(5-Phospho-D-ribosyl)imidazole-4-carboxamide <=> 5-Formamido-1-(5-phospho-D-ribosyl)imidazole-4-carboxamide + 5,6,7,8-Tetrahydrofolate  (cytosol)
   Genes: ERR1203941.contigs.RAST.CDS.536 and ERR1203941.contigs.RAST.CDS.536

4. IMP Cyclohydrolase (IMPC), EC 2.1.2.3, 3.5.4.10
   H2O + IMP <=> 5-Formamido-1-(5-phospho-D-ribosyl)imidazole-4-carboxamide  (cytosol)
   Genes: ERR1203941.contigs.RAST.CDS.536 and ERR1203941.contigs.RAST.CDS.536

5. Glutamine Phosphoribosyldiphosphate Amidotransferase (GLUPRT), EC 2.4.2.14
   L-glutamine + H2O + 5-Phospho-alpha-D-ribose 1-diphosphate => L-glutamate + Diphosphate + 5-Phospho-beta-D-ribosylamine  (cytosol)
   Genes: ERR1203941.contigs.RAST.CDS.596

6. phosphoribosylglycinamide synthetase (PRAGS), EC 6.3.4.13
   ATP + Glycine + 5-Phospho-beta-D-ribosylamine => ADP + N1-(5-Phospho-D-ribosyl)glycinamide + H+ + phosphate  (cytosol)
   Genes: ERR1203941.contigs.RAST.CDS.175

7. phosphoribosylglycinamide formyltransferase, irreversible (GARFTi), EC 2.1.2.2
   10-Formyltetrahydrofolate + N1-(5-Phospho-D-ribosyl)glycinamide => N2-Formyl-N1-(5-phospho-D-ribosyl)glycinamide + H+ + 5,6,7,8-Tetrahydrofolate  (cytosol)
   Genes: ERR1203941.contigs.RAST.CDS.176

8. Phosphoribosylformylglycinamidine Synthase (PRFGS), EC 6.3.5.3
   ATP + N2-Formyl-N1-(5-phospho-D-ribosyl)glycinamide + L-glutamine + H2O => ADP + 2-(Formamido)-N1-(5-phospho-D-ribosyl)acetamidine + L-glutamate + H+ + phosphate  (cytosol)
   Genes: ERR1203941.contigs.RAST.CDS.673 and unknown gene and ERR1203941.contigs.RAST.CDS.673

9. phosphoribosylaminoimidazole synthase (PRAIS), EC 6.3.3.1
   ATP + 2-(Formamido)-N1-(5-phospho-D-ribosyl)acetamidine => ADP + 5-amino-1-(5-phospho-D-ribosyl)imidazole + 2 H+ + phosphate  (cytosol)
   Genes: ERR1203941.contigs.RAST.CDS.177

10. Phosphoribosylaminoimidazole carboxylase (AIRC4), EC 4.1.1.21
   5-amino-1-(5-phospho-D-ribosyl)imidazole + ATP + Bicarbonate => 5-amino-1-(5-phospho-D-ribosyl)imidazole-4-carboxylate + ADP + H+ + phosphate  (cytosol)
   Genes: ERR1203941.contigs.RAST.CDS.178 and unknown gene

11. phosphoribosylaminoimidazolesuccinocarboxamide synthase (PRASCSi), EC 6.3.2.6
   5-amino-1-(5-phospho-D-ribosyl)imidazole-4-carboxylate + L-aspartate + ATP => (S)-2-[5-Amino-1-(5-phospho-D-ribosyl)imidazole-4-carboxamido]succinate + ADP + H+ + phosphate  (cytosol)
   Genes: ERR1203941.contigs.RAST.CDS.597

Genes: ERR1203941.contigs.RAST.CDS.595, ERR1203941.contigs.RAST.CDS.536, ERR1203941.contigs.RAST.CDS.178, ERR1203941.contigs.RAST.CDS.176, ERR1203941.contigs.RAST.CDS.596, ERR1203941.contigs.RAST.CDS.175, ERR1203941.contigs.RAST.CDS.177, ERR1203941.contigs.RAST.CDS.597, ERR1203941.contigs.RAST.CDS.673